Pseudomonas_chlororaphis_subsp__chlororaphis_GP72_SEED_model (auz107/DS_Lab): Valine, leucine and isoleucine degradation
Organism: Pseudomonas chlororaphis
23 reactions and 32 genes.
The model file names no subsystems; reactions are grouped by the subsystem or pathway that their identifiers have in BiGG, VMH, KEGG or MetaCyc, so a group may be only a fragment of its pathway.

1. (S)-3-Hydroxyisobutyryl-CoA hydro-lyase, EC 4.2.1.17
   Methacrylyl-CoA + H2O ⇌ (S)-3-Hydroxyisobutyryl-CoA  (cytosol_0)
   Genes: (kb|g.24349.CDS.4554 or kb|g.24349.CDS.2552) or (kb|g.24349.CDS.406 or kb|g.24349.CDS.1386 or kb|g.24349.CDS.2772 or kb|g.24349.CDS.2315 or kb|g.24349.CDS.5742 or kb|g.24349.CDS.2456)

2. (S)-3-Hydroxyisobutyryl-CoA hydrolase, EC 3.1.2.4
   H2O + (S)-3-Hydroxyisobutyryl-CoA → H+ + 3-Hydroxyisobutyrate + CoA  (cytosol_0)
   Genes: kb|g.24349.CDS.2486

3. (2S,3S)-3-hydroxy-2-methylbutanoyl-CoA:NAD+ oxidoreductase, EC 1.1.1.35
   2-methyl-3-hydroxy-butyryl-CoA + NAD ⇌ H+ + 2-Methylacetoacetyl-CoA + NADH  (cytosol_0)
   Genes: (kb|g.24349.CDS.5290 or kb|g.24349.CDS.1386 or kb|g.24349.CDS.4467 or kb|g.24349.CDS.2315 or kb|g.24349.CDS.5742) and kb|g.24349.CDS.5290

4. Propanoyl-CoA:acetyl-CoA C-acyltransferase, EC 2.3.1.16
   Propionyl-CoA + Acetyl-CoA ⇌ 2-Methylacetoacetyl-CoA + CoA  (cytosol_0)
   Genes: kb|g.24349.CDS.4652 or kb|g.24349.CDS.3711 or kb|g.24349.CDS.2379 or kb|g.24349.CDS.2022 or kb|g.24349.CDS.5398 or kb|g.24349.CDS.5150

5. L-Leucine:2-oxoglutarate aminotransferase, EC 2.6.1.6
   2-Oxoglutarate + L-Leucine ⇌ 4MOP + L-Glutamate  (cytosol_0)
   Genes: kb|g.24349.CDS.1832

6. L-Isoleucine:2-oxoglutarate aminotransferase, EC 2.6.1.42
   2-Oxoglutarate + L-Isoleucine ⇌ 3MOP + L-Glutamate  (cytosol_0)
   Genes: kb|g.24349.CDS.1832

7. L-Valine:2-oxoglutarate aminotransferase, EC 2.6.1.6
   2-Oxoglutarate + L-Valine ⇌ 3-Methyl-2-oxobutanoate + L-Glutamate  (cytosol_0)
   Genes: kb|g.24349.CDS.1832

8. rxn07430, EC 1.2.4.4
   H+ + 3-Methyl-2-oxobutanoate + TPP → 2-Methyl-1-hydroxypropyl-TPP + CO2  (cytosol_0)
   Genes: (kb|g.24349.CDS.313 or kb|g.24349.CDS.1343) and (kb|g.24349.CDS.1508 or kb|g.24349.CDS.331)

9. rxn07431, EC 1.2.4.4
   2-Methyl-1-hydroxypropyl-TPP + Lipoamide ⇌ S-(2-Methylpropionyl)-dihydrolipoamide + TPP  (cytosol_0)
   Genes: (kb|g.24349.CDS.313 or kb|g.24349.CDS.1343) and (kb|g.24349.CDS.1508 or kb|g.24349.CDS.331)

10. rxn07435, EC 1.2.4.4
   Lipoamide + 2-Methyl-1-hydroxybutyl-TPP ⇌ S-(2-Methylbutanoyl)-dihydrolipoamide-E + TPP  (cytosol_0)
   Genes: (kb|g.24349.CDS.313 or kb|g.24349.CDS.1343) and (kb|g.24349.CDS.1508 or kb|g.24349.CDS.331)

11. rxn07434, EC 1.2.4.4
   3MOP + H+ + TPP → CO2 + 2-Methyl-1-hydroxybutyl-TPP  (cytosol_0)
   Genes: (kb|g.24349.CDS.313 or kb|g.24349.CDS.1343) and (kb|g.24349.CDS.1508 or kb|g.24349.CDS.331)

12. rxn07432, EC 1.2.4.4
   H+ + 4MOP + TPP → 3-Methyl-1-hydroxybutyl-TPP + CO2  (cytosol_0)
   Genes: (kb|g.24349.CDS.313 or kb|g.24349.CDS.1343) and (kb|g.24349.CDS.1508 or kb|g.24349.CDS.331)

13. rxn07433, EC 1.2.4.4
   3-Methyl-1-hydroxybutyl-TPP + Lipoamide ⇌ S-(3-Methylbutanoyl)-dihydrolipoamide-E + TPP  (cytosol_0)
   Genes: (kb|g.24349.CDS.313 or kb|g.24349.CDS.1343) and (kb|g.24349.CDS.1508 or kb|g.24349.CDS.331)

14. 3-methylbutanoyl-CoA:enzyme N6-(dihydrolipoyl)lysine, EC 2.3.1.168
   Isovaleryl-CoA + Dihydrolipoamide ⇌ S-(3-Methylbutanoyl)-dihydrolipoamide-E + CoA  (cytosol_0)
   Genes: kb|g.24349.CDS.1904 or kb|g.24349.CDS.975

15. (S)-2-methylbutanoyl-CoA:enzyme N6-(dihydrolipoyl)lysine, EC 2.3.1.168
   Dihydrolipoamide + 2-Methylbutyryl-CoA ⇌ CoA + S-(2-Methylbutanoyl)-dihydrolipoamide-E  (cytosol_0)
   Genes: kb|g.24349.CDS.1904 or kb|g.24349.CDS.975

16. 2-methylpropanoyl-CoA:enzyme N6-(dihydrolipoyl)lysine, EC 2.3.1.168
   Dihydrolipoamide + Isobutyryl-CoA ⇌ CoA + S-(2-Methylpropionyl)-dihydrolipoamide  (cytosol_0)
   Genes: kb|g.24349.CDS.1904 or kb|g.24349.CDS.975

17. L-Valine:NAD+ oxidoreductase(deaminating), EC 1.4.1.9
   H2O + NAD + L-Valine ⇌ H+ + 3-Methyl-2-oxobutanoate + NH3 + NADH  (cytosol_0)
   Genes: kb|g.24349.CDS.30

18. L-leucine:NAD+ oxidoreductase(deaminating), EC 1.4.1.9
   H2O + NAD + L-Leucine ⇌ H+ + NH3 + NADH + 4MOP  (cytosol_0)
   Genes: kb|g.24349.CDS.30

19. 3-Methylbutanoyl-CoA:(acceptor) 2,3-oxidoreductase, EC 1.3.99.3
   Dimethylacryloyl-CoA + FADH2 → Isovaleryl-CoA + FAD  (cytosol_0)
   Genes: kb|g.24349.CDS.869 or kb|g.24349.CDS.81

20. (S)-3-Hydroxy-3-methylglutaryl-CoA hydro-lyase, EC 4.2.1.18
   HMG-CoA ⇌ 3-Methylglutaconyl-CoA + H2O  (cytosol_0)
   Genes: kb|g.24349.CDS.974

21. 3-Methylcrotonoyl-CoA:carbon-dioxide ligase (ADP-forming), EC 6.4.1.4
   ATP + Dimethylacryloyl-CoA + H2CO3 ⇌ H+ + 3-Methylglutaconyl-CoA + Phosphate + ADP  (cytosol_0)
   Genes: kb|g.24349.CDS.813 or (kb|g.24349.CDS.36 and unknown gene)

22. L-Alanine:3-oxopropanoate aminotransferase, EC 2.6.1.18
   3-Oxo-2-methylpropanoate + L-Alanine ⇌ L-3-Amino-isobutyrate + Pyruvate  (cytosol_0)
   Genes: kb|g.24349.CDS.3212 or kb|g.24349.CDS.5591

23. (2S,3S)-3-Hydroxy-2-methylbutanoyl-CoA hydro-liase, EC 4.2.1.17
   2-methyl-3-hydroxy-butyryl-CoA ⇌ H2O + Tiglyl-CoA  (cytosol_0)
   Genes: (kb|g.24349.CDS.406 or kb|g.24349.CDS.1386 or kb|g.24349.CDS.2772 or kb|g.24349.CDS.2315 or kb|g.24349.CDS.5742 or kb|g.24349.CDS.2456) or kb|g.24349.CDS.5290

Genes: kb|g.24349.CDS.4554, kb|g.24349.CDS.2552, kb|g.24349.CDS.406, kb|g.24349.CDS.1386, kb|g.24349.CDS.2772, kb|g.24349.CDS.2315, kb|g.24349.CDS.5742, kb|g.24349.CDS.2456, kb|g.24349.CDS.5290, kb|g.24349.CDS.4467, kb|g.24349.CDS.1832, kb|g.24349.CDS.869, kb|g.24349.CDS.81, kb|g.24349.CDS.313, kb|g.24349.CDS.1343, kb|g.24349.CDS.1508, kb|g.24349.CDS.331, kb|g.24349.CDS.1904, kb|g.24349.CDS.975, kb|g.24349.CDS.974, kb|g.24349.CDS.4652, kb|g.24349.CDS.3711, kb|g.24349.CDS.2379, kb|g.24349.CDS.2022, kb|g.24349.CDS.5398, kb|g.24349.CDS.5150, kb|g.24349.CDS.2486, kb|g.24349.CDS.30, kb|g.24349.CDS.813, kb|g.24349.CDS.36, kb|g.24349.CDS.3212, kb|g.24349.CDS.5591